A KEGG organism pathway
Organism: Eubacterium callanderi (Prokaryotes > Bacteria > Clostridia > Eubacterium)
The steps and any description are KEGG's general ones. This genome's genes are matched to them by orthology.

Reaction sequence 1 (genes listed for only part of it)
(1) D-Glyceraldehyde 3-phosphate + Pyruvate <=> 1-Deoxy-D-xylulose 5-phosphate. Reaction R05636. No gene is listed for this step.
(2) 1-Deoxy-D-xylulose 5-phosphate => 2-C-Methyl-D-erythritol 4-phosphate. 2-C-Methyl-D-erythritol 4-phosphate + NADP+ <=> 1-Deoxy-D-xylulose 5-phosphate + NADPH + H+ (R05688, EC 1.1.1.267). Catalysed by 1-deoxy-D-xylulose-5-phosphate reductoisomerase: ELI_1652.
(3) 2-C-Methyl-D-erythritol 4-phosphate => 4-(Cytidine 5'-diphospho)-2-C-methyl-D-erythritol. 2-C-Methyl-D-erythritol 4-phosphate + CTP <=> 4-(Cytidine 5'-diphospho)-2-C-methyl-D-erythritol + Diphosphate (R05633, EC 2.7.7.60). Catalysed by 2-C-methyl-D-erythritol 4-phosphate cytidylyltransferase: ELI_1115.
(4) 4-(Cytidine 5'-diphospho)-2-C-methyl-D-erythritol => 2-Phospho-4-(cytidine 5'-diphospho)-2-C-methyl-D-erythritol. 4-(Cytidine 5'-diphospho)-2-C-methyl-D-erythritol + ATP <=> 2-Phospho-4-(cytidine 5'-diphospho)-2-C-methyl-D-erythritol + ADP (R05634, EC 2.7.1.148). Catalysed by 4-diphosphocytidyl-2-C-methyl-D-erythritol kinase: ELI_4057.
(5) 2-Phospho-4-(cytidine 5'-diphospho)-2-C-methyl-D-erythritol => 2-C-Methyl-D-erythritol 2,4-cyclodiphosphate. 2-Phospho-4-(cytidine 5'-diphospho)-2-C-methyl-D-erythritol <=> 2-C-Methyl-D-erythritol 2,4-cyclodiphosphate + CMP (R05637, EC 4.6.1.12). Catalysed by 2-C-methyl-D-erythritol 2,4-cyclodiphosphate synthase: ELI_4112.
(6) 2-C-Methyl-D-erythritol 2,4-cyclodiphosphate => 1-Hydroxy-2-methyl-2-butenyl 4-diphosphate. 2-C-Methyl-D-erythritol 2,4-cyclodiphosphate + 2 Reduced ferredoxin <=> 1-Hydroxy-2-methyl-2-butenyl 4-diphosphate + H2O + 2 Oxidized ferredoxin (R08689, EC 1.17.7.1). Catalysed by (E)-4-hydroxy-3-methylbut-2-enyl-diphosphate synthase: ELI_1572. Alternatively: 1-Hydroxy-2-methyl-2-butenyl 4-diphosphate + H2O + Oxidized flavodoxin <=> 2-C-Methyl-D-erythritol 2,4-cyclodiphosphate + Reduced flavodoxin (R10859, EC 1.17.7.3). Catalysed by (E)-4-hydroxy-3-methylbut-2-enyl-diphosphate synthase: ELI_1572.
(7) 1-Hydroxy-2-methyl-2-butenyl 4-diphosphate => Isopentenyl diphosphate. 1-Hydroxy-2-methyl-2-butenyl 4-diphosphate + 2 Reduced ferredoxin + 2 H+ <=> Isopentenyl diphosphate + 2 Oxidized ferredoxin + H2O (R05884, EC 1.17.7.4). Catalysed by 4-hydroxy-3-methylbut-2-en-1-yl diphosphate reductase: ELI_2506.
(8) Isopentenyl diphosphate <=> Dimethylallyl diphosphate. Reaction R01123. No gene is listed for this step.

Reaction sequence 2
(1) Dimethylallyl diphosphate + Isopentenyl diphosphate => Geranyl diphosphate. Dimethylallyl diphosphate + Isopentenyl diphosphate <=> Diphosphate + Geranyl diphosphate (R01658, EC 2.5.1.1). Catalysed by geranylgeranyl diphosphate synthase, type II: ELI_3482.
(2) Geranyl diphosphate + Isopentenyl diphosphate => trans,trans-Farnesyl diphosphate. Geranyl diphosphate + Isopentenyl diphosphate <=> Diphosphate + trans,trans-Farnesyl diphosphate (R02003, EC 2.5.1.10). Catalysed by geranylgeranyl diphosphate synthase, type II: ELI_3482.
(3) trans,trans-Farnesyl diphosphate + Isopentenyl diphosphate => Geranylgeranyl diphosphate. trans,trans-Farnesyl diphosphate + Isopentenyl diphosphate <=> Diphosphate + Geranylgeranyl diphosphate (R02061, EC 2.5.1.29). Catalysed by geranylgeranyl diphosphate synthase, type II: ELI_3482.

Further reactions
* Acetyl-CoA <=> Acetoacetyl-CoA. 2 Acetyl-CoA <=> CoA + Acetoacetyl-CoA (R00238, EC 2.3.1.9). Catalysed by acetyl-CoA C-acetyltransferase: ELI_0537.
* 1-Hydroxy-2-methyl-2-butenyl 4-diphosphate => Dimethylallyl diphosphate. Dimethylallyl diphosphate + 2 Oxidized ferredoxin + H2O <=> 1-Hydroxy-2-methyl-2-butenyl 4-diphosphate + 2 Reduced ferredoxin + 2 H+ (R08210, EC 1.17.7.4). Catalysed by 4-hydroxy-3-methylbut-2-en-1-yl diphosphate reductase: ELI_2506.
* trans,trans-Farnesyl diphosphate => di-trans,poly-cis-Undecaprenyl diphosphate. trans,trans-Farnesyl diphosphate + 8 Isopentenyl diphosphate <=> di-trans,poly-cis-Undecaprenyl diphosphate + 8 Diphosphate (R06447, EC 2.5.1.31). Catalysed by undecaprenyl diphosphate synthase: ELI_1569.

Compounds on the reference map, across all species
Pyruvate; Acetyl-CoA; D-Glyceraldehyde 3-phosphate; Isopentenyl diphosphate; Dimethylallyl diphosphate; Acetoacetyl-CoA; Geranyl diphosphate; Geranylgeranyl diphosphate; (S)-3-Hydroxy-3-methylglutaryl-CoA; (R)-Mevalonate; trans,trans-Farnesyl diphosphate; (R)-5-Phosphomevalonate; (2E,6E)-Farnesol; (R)-5-Diphosphomevalonate; all-trans-Hexaprenyl diphosphate; cis-1,4-Polyisoprene; 2-trans,6-trans-Farnesal; all-trans-Nonaprenyl diphosphate; all-trans-Octaprenyl diphosphate; all-trans-Heptaprenyl diphosphate; Protein C-terminal S-farnesyl-L-cysteine; di-trans,poly-cis-Undecaprenyl diphosphate; Protein C-terminal S-farnesyl-L-cysteine methyl ester; Phytyl diphosphate; ditrans,polycis-Polyprenyl diphosphate; Polyprenol; 2-C-Methyl-D-erythritol 4-phosphate; 4-(Cytidine 5'-diphospho)-2-C-methyl-D-erythritol; 2-Phospho-4-(cytidine 5'-diphospho)-2-C-methyl-D-erythritol; 1-Deoxy-D-xylulose 5-phosphate; 2-C-Methyl-D-erythritol 2,4-cyclodiphosphate; 1-Hydroxy-2-methyl-2-butenyl 4-diphosphate; Isoprene; 2-cis,6-trans-Farnesyl diphosphate; all-trans-Decaprenyl diphosphate; trans,octacis-Decaprenyl diphosphate; Farnesylcysteine; 2-cis,6-cis-Farnesyl diphosphate; tritrans,heptacis-Undecaprenyl diphosphate; trans,polycis-Polyprenyl diphosphate; S-Farnesyl protein; trans,trans-Farnesyl phosphate; Isopentenyl phosphate; (R)-Mevalonate 3-phosphate; (R)-Mevalonate 3,5-bisphosphate; trans-Anhydromevalonate 5-phosphate

The pathway described above: Terpenoid backbone biosynthesis - Eubacterium callanderi
KEGG pathway elm00900
Class: Metabolism > Metabolism of terpenoids and polyketides

Terpenoids, also known as isoprenoids, are a large class of natural products consisting of isoprene (C5) units. There are two biosynthetic pathways, the mevalonate pathway and the non-mevalonate pathway or the MEP/DOXP pathway, for the terpenoid building blocks: isopentenyl diphosphate (IPP) and dimethylallyl diphosphate (DMAPP). The action of prenyltransferases then generates higher-order building blocks: geranyl diphosphate (GPP), farsenyl diphosphate (FPP), and geranylgeranyl diphosphate (GGPP), which are the precursors of monoterpenoids (C10), sesquiterpenoids (C15), and diterpenoids (C20), respectively. Condensation of these building blocks gives rise to the precursors of sterols (C30) and carotenoids (C40). The MEP/DOXP pathway is absent in higher animals and fungi, but in green plants the MEP/DOXP and mevalonate pathways co-exist in separate cellular compartments. The MEP/DOXP pathway, operating in the plastids, is responsible for the formation of essential oil monoterpenes and linalyl acetate, some sesquiterpenes, diterpenes, and carotenoids and phytol. The mevalonate pathway, operating in the cytosol, gives rise to triterpenes, sterols, and most sesquiterpenes.

Related pathways
* Glycolysis / Gluconeogenesis; Cysteine and methionine metabolism; Carotenoid biosynthesis
